Cell cycle organisation > mitosis and meiosis > meiotic recombination > DNA strand exchange > HOP2-MND1 presynaptic filament stabilization complex
Marchantia polymorpha, MapMan bin assignment (PLAZA 5.0)

Identifier: 13.3.5.4.5
Parent bin: Cell cycle organisation > mitosis and meiosis > meiotic recombination > DNA strand exchange
Child terms with annotated genes: Cell cycle organisation > mitosis and meiosis > meiotic recombination > DNA strand exchange > HOP2-MND1 presynaptic filament stabilization complex > component MND1 (2); Cell cycle organisation > mitosis and meiosis > meiotic recombination > DNA strand exchange > HOP2-MND1 presynaptic filament stabilization complex > component HOP2 (1)

Cell cycle organisation > mitosis and meiosis > meiotic recombination > DNA strand exchange > HOP2-MND1 presynaptic filament stabilization complex > component MND1 (2):
- Mapoly0019s0059
- Mapoly0063s0089

Cell cycle organisation > mitosis and meiosis > meiotic recombination > DNA strand exchange > HOP2-MND1 presynaptic filament stabilization complex > component HOP2 (1):
Mapoly0015s0151
